AGORA2 Lactobacillus versmoldensis DSM 14857 KCTC 3814: Peptide metabolism
Organism: Lactobacillus versmoldensis DSM 14857 KCTC 3814
18 reactions and 4 genes.
Reactions are grouped by the subsystem they have in other AGORA2 strains.

1. Hydrolysis of L-alanyl-L-aspartate, EC 3.4.11.23
   L-alanyl-L-aspartate + Water <-> L-alanine + L-aspartate  (cytoplasm)
   Genes: FC27_RS05240 or FC27_RS07230 or FC27_RS08140 or FC27_RS10070

2. Hydrolysis of L-alanyl-L-glutamine, EC 3.4.11.23
   L-alanyl-L-glutamine + Water <-> L-alanine + L-glutamine  (cytoplasm)
   Genes: FC27_RS05240 or FC27_RS07230 or FC27_RS08140 or FC27_RS10070

3. Hydrolysis of L-alanyl-L-glutamate, EC 3.4.11.23
   L-alanyl-L-glutamate + Water <-> L-alanine + L-glutamate  (cytoplasm)
   Genes: FC27_RS05240 or FC27_RS07230 or FC27_RS10070 or FC27_RS08140

4. Hydrolysis of L-alanylglycine, EC 3.4.11.23
   L-alanylglycine + Water <-> L-alanine + Glycine  (cytoplasm)
   Genes: FC27_RS07230 or FC27_RS05240 or FC27_RS10070 or FC27_RS08140

5. Hydrolysis of L-alanyl-L-histidine, EC 3.4.11.23
   L-alanyl-L-histidine + Water <-> L-alanine + L-histidine  (cytoplasm)
   Genes: FC27_RS05240 or FC27_RS07230 or FC27_RS08140 or FC27_RS10070

6. Hydrolysis of L-alanyl-L-leucine, EC 3.4.11.23
   L-alanyl-L-leucine + Water <-> L-alanine + L-leucine  (cytoplasm)
   Genes: FC27_RS07230 or FC27_RS05240 or FC27_RS08140 or FC27_RS10070

7. Hydrolysis of L-alanyl-L-threonine, EC 3.4.11.23
   L-alanyl-L-threonine + Water <-> L-alanine + L-threonine  (cytoplasm)
   Genes: FC27_RS07230 or FC27_RS05240 or FC27_RS08140 or FC27_RS10070

8. Hydrolysis of L-methionyl-L-alanine, EC 3.4.11.23
   Water + L-methionyl-L-alanine <-> L-alanine + L-methionine  (cytoplasm)
   Genes: FC27_RS07230 or FC27_RS05240 or FC27_RS08140 or FC27_RS10070

9. Hydrolysis of Glycyl-L-methionine, EC 3.4.11.23
   Glycyl-L-methionine + Water <-> Glycine + L-methionine  (cytoplasm)
   Genes: FC27_RS05240 or FC27_RS07230 or FC27_RS10070 or FC27_RS08140

10. Hydrolysis of Glycyl-L-asparagine, EC 3.4.11.23
   Glycyl-L-asparagine + Water <-> L-asparagine + Glycine  (cytoplasm)
   Genes: FC27_RS05240 or FC27_RS07230 or FC27_RS08140 or FC27_RS10070

11. Hydrolysis of Glycyl-L-aspartate, EC 3.4.11.23
   Glycyl-L-aspartate + Water <-> L-aspartate + Glycine  (cytoplasm)
   Genes: FC27_RS07230 or FC27_RS05240 or FC27_RS10070 or FC27_RS08140

12. Hydrolysis of Glycyl-L-glutamine, EC 3.4.11.23
   Glycyl-L-glutamine + Water <-> L-glutamine + Glycine  (cytoplasm)
   Genes: FC27_RS07230 or FC27_RS05240 or FC27_RS10070 or FC27_RS08140

13. Hydrolysis of Glycyl-L-glutamate, EC 3.4.11.23
   Glycyl-L-glutamate + Water <-> L-glutamate + Glycine  (cytoplasm)
   Genes: FC27_RS07230 or FC27_RS05240 or FC27_RS10070 or FC27_RS08140

14. Hydrolysis of Glycylleucine, EC 3.4.11.2
   Glycylleucine + Water <-> Glycine + L-leucine  (cytoplasm)
   Genes: FC27_RS05240 or FC27_RS07230 or FC27_RS08140 or FC27_RS10070

15. Hydrolysis of Glycylphenylalanine, EC 3.4.11.2
   Glycylphenylalanine + Water <-> Glycine + L-phenylalanine  (cytoplasm)
   Genes: FC27_RS05240 or FC27_RS07230 or FC27_RS10070 or FC27_RS08140

16. Hydrolysis of Prolylglycine, EC 3.4.13.18
   Glycylproline + Water <-> Glycine + L-proline  (cytoplasm)
   Genes: FC27_RS05240 or FC27_RS07230 or FC27_RS10070 or FC27_RS08140

17. Hydrolysis of Glycyl-L-tyrosine, EC 3.4.11.23
   Glycyl-L-tyrosine + Water <-> Glycine + L-tyrosine  (cytoplasm)
   Genes: FC27_RS05240 or FC27_RS07230 or FC27_RS10070 or FC27_RS08140

18. Gly-Cys aminopeptidase
   Gly-Cys + Water -> L-cysteine + Glycine  (cytoplasm)
   Genes: FC27_RS07230 or FC27_RS05240 or FC27_RS10070 or FC27_RS08140